OAZ2: predicted functional interactions
Reactome functional interaction network. Organism: Homo sapiens.

- OAZ2 has a predicted functional interaction (classifier score) with AZIN2 (0.94), OAZ1 (0.93).